A KEGG organism pathway
Organism: Trametes versicolor (Eukaryotes > Fungi > Basidiomycetes > Agaricomycetes)
Projected from a reference pathway through KEGG orthologs, so not all of it need apply to this organism.
Only part of this genome's gene assignments is listed here.

[Reactions]
- Cephalosporin C => (7R)-7-(5-Carboxy-5-oxopentanoyl)aminocephalosporinate. Cephalosporin C + H2O + Oxygen <=> (7R)-7-(5-Carboxy-5-oxopentanoyl)aminocephalosporinate + Ammonia + Hydrogen peroxide (R07400, EC 1.4.3.3). Catalysed by D-amino-acid oxidase: TRAVEDRAFT_138608, TRAVEDRAFT_51132, TRAVEDRAFT_65970, TRAVEDRAFT_91618.

The pathway described above: Penicillin and cephalosporin biosynthesis - Trametes versicolor
KEGG pathway tvs00311
Class: Metabolism > Biosynthesis of other secondary metabolites
